# Valine, leucine and isoleucine degradation - Cyanistes caeruleus (blue tit)
KEGG pathway ccae00280
Organism: Cyanistes caeruleus (blue tit) (Eukaryotes > Animals > Birds > Passeriformes)
Genes are placed on KEGG's reference pathway by orthology. The organism may not use every step.
Class: Metabolism > Amino acid metabolism

Propanoyl-CoA metabolism, propanoyl-CoA => succinyl-CoA (module M00741, complete in this genome):
(1) Propanoyl-CoA => (S)-Methylmalonyl-CoA. ATP + Propanoyl-CoA + HCO3- <=> ADP + Orthophosphate + (S)-Methylmalonyl-CoA (R01859, EC 6.4.1.3). Catalysed by propionyl-CoA carboxylase alpha subunit: PCCA (111945282); propionyl-CoA carboxylase beta subunit: PCCB (111933689).
(2) (S)-Methylmalonyl-CoA <=> (R)-Methylmalonyl-CoA. (R)-Methylmalonyl-CoA <=> (S)-Methylmalonyl-CoA (R02765, EC 5.1.99.1). Catalysed by methylmalonyl-CoA/ethylmalonyl-CoA epimerase: MCEE (111934190).
(3) (R)-Methylmalonyl-CoA <=> Succinyl-CoA (R00833, EC 5.4.99.2). Catalysed by methylmalonyl-CoA mutase: MMUT (111927492).

Leucine degradation, leucine => acetoacetate + acetyl-CoA (module M00036, partly present):
(1) L-Leucine <=> 4-Methyl-2-oxopentanoate. L-Leucine + 2-Oxoglutarate <=> 4-Methyl-2-oxopentanoate + L-Glutamate (R01090, EC 2.6.1.42). Catalysed by branched-chain amino acid aminotransferase: BCAT1 (111930227), BCAT2 (111945232).
(2) 4-Methyl-2-oxopentanoate + Enzyme N6-(lipoyl)lysine => [Dihydrolipoyllysine-residue (2-methylpropanoyl)transferase] S-(3-methylbutanoyl)dihydrolipoyllysine. 4-Methyl-2-oxopentanoate + Thiamin diphosphate <=> 3-Methyl-1-hydroxybutyl-ThPP + CO2 (R07601, EC 1.2.4.4). Catalysed by 2-oxoisovalerate dehydrogenase E1 component subunit beta: BCKDHB (111925781). Then: 3-Methyl-1-hydroxybutyl-ThPP + Enzyme N6-(lipoyl)lysine <=> [Dihydrolipoyllysine-residue (2-methylpropanoyl)transferase] S-(3-methylbutanoyl)dihydrolipoyllysine + Thiamin diphosphate (R07602, EC 1.2.4.4). Catalysed by 2-oxoisovalerate dehydrogenase E1 component subunit beta: BCKDHB.
(3) [Dihydrolipoyllysine-residue (2-methylpropanoyl)transferase] S-(3-methylbutanoyl)dihydrolipoyllysine => 3-Methylbutanoyl-CoA + Enzyme N6-(dihydrolipoyl)lysine. 3-Methylbutanoyl-CoA + Enzyme N6-(dihydrolipoyl)lysine <=> CoA + [Dihydrolipoyllysine-residue (2-methylpropanoyl)transferase] S-(3-methylbutanoyl)dihydrolipoyllysine (R04097, EC 2.3.1.168). Catalysed by 2-oxoisovalerate dehydrogenase E2 component (dihydrolipoyl transacylase): DBT (111932563).
(4) Enzyme N6-(dihydrolipoyl)lysine => Enzyme N6-(lipoyl)lysine. Enzyme N6-(dihydrolipoyl)lysine + NAD+ <=> Enzyme N6-(lipoyl)lysine + NADH + H+ (R07618, EC 1.8.1.4). Catalysed by dihydrolipoyl dehydrogenase: DLD (111923058).
(5) From the product of step 3: 3-Methylbutanoyl-CoA => 3-Methylcrotonyl-CoA. 3-Methylbutanoyl-CoA + FAD <=> 3-Methylcrotonyl-CoA + FADH2 (R04095, EC 1.3.8.4, 1.3.8.7). Catalysed by acyl-CoA dehydrogenase: ACADM (111932928), 111936802; isovaleryl-CoA dehydrogenase: IVD (111930499).
(6) 3-Methylcrotonyl-CoA => 3-Methylglutaconyl-CoA. ATP + 3-Methylcrotonyl-CoA + HCO3- <=> ADP + Orthophosphate + 3-Methylglutaconyl-CoA (R04138, EC 6.4.1.4). Catalysed by 3-methylcrotonyl-CoA carboxylase alpha subunit: MCCC1 (111933371); 3-methylcrotonyl-CoA carboxylase beta subunit: MCCC2 (111941270), 111932945.
(7) 3-Methylglutaconyl-CoA <=> (S)-3-Hydroxy-3-methylglutaryl-CoA. (S)-3-Hydroxy-3-methylglutaryl-CoA <=> 3-Methylglutaconyl-CoA + H2O (R02085, EC 4.2.1.18). Catalysed by methylglutaconyl-CoA hydratase: AUH (111941744).
(8) (S)-3-Hydroxy-3-methylglutaryl-CoA => Acetoacetate. (S)-3-Hydroxy-3-methylglutaryl-CoA <=> Acetyl-CoA + Acetoacetate (R01360, EC 4.1.3.4). Catalysed by hydroxymethylglutaryl-CoA lyase: HMGCLL1 (111925869), HMGCL (111939122).

Further reactions:
- 3-Methyl-2-oxobutanoic acid + Thiamin diphosphate => 2-Methyl-1-hydroxypropyl-ThPP. 3-Methyl-2-oxobutanoic acid + Thiamin diphosphate <=> 2-Methyl-1-hydroxypropyl-ThPP + CO2 (R07599, EC 1.2.4.4). Catalysed by 2-oxoisovalerate dehydrogenase E1 component subunit beta: BCKDHB.
- 2-Methyl-1-hydroxypropyl-ThPP + Enzyme N6-(lipoyl)lysine <=> [Dihydrolipoyllysine-residue (2-methylpropanoyl)transferase] S-(2-methylpropanoyl)dihydrolipoyllysine + Thiamin diphosphate (R07600, EC 1.2.4.4). Catalysed by 2-oxoisovalerate dehydrogenase E1 component subunit beta: BCKDHB.
- (S)-3-Methyl-2-oxopentanoic acid + Thiamin diphosphate => 2-Methyl-1-hydroxybutyl-ThPP. (S)-3-Methyl-2-oxopentanoic acid + Thiamin diphosphate <=> 2-Methyl-1-hydroxybutyl-ThPP + CO2 (R07603, EC 1.2.4.4). Catalysed by 2-oxoisovalerate dehydrogenase E1 component subunit beta: BCKDHB.
- Enzyme N6-(lipoyl)lysine + 2-Methyl-1-hydroxybutyl-ThPP => [Dihydrolipoyllysine-residue (2-methylpropanoyl)transferase] S-(2-methylbutanoyl)dihydrolipoyllysine + Thiamin diphosphate. 2-Methyl-1-hydroxybutyl-ThPP + Enzyme N6-(lipoyl)lysine <=> [Dihydrolipoyllysine-residue (2-methylpropanoyl)transferase] S-(2-methylbutanoyl)dihydrolipoyllysine + Thiamin diphosphate (R07604, EC 1.2.4.4). Catalysed by 2-oxoisovalerate dehydrogenase E1 component subunit beta: BCKDHB.
- [Dihydrolipoyllysine-residue (2-methylpropanoyl)transferase] S-(2-methylbutanoyl)dihydrolipoyllysine => (S)-2-Methylbutanoyl-CoA + Enzyme N6-(dihydrolipoyl)lysine. (S)-2-Methylbutanoyl-CoA + Enzyme N6-(dihydrolipoyl)lysine <=> CoA + [Dihydrolipoyllysine-residue (2-methylpropanoyl)transferase] S-(2-methylbutanoyl)dihydrolipoyllysine (R03174, EC 2.3.1.168). Catalysed by 2-oxoisovalerate dehydrogenase E2 component (dihydrolipoyl transacylase): DBT.
- (S)-2-Methylbutanoyl-CoA => 2-Methylbut-2-enoyl-CoA. (S)-2-Methylbutanoyl-CoA + Acceptor <=> 2-Methylbut-2-enoyl-CoA + Reduced acceptor (R03172, EC 1.3.8.1, 1.3.8.5, 1.3.8.7). Catalysed by butyryl-CoA dehydrogenase: ACADS (111936603); acyl-CoA dehydrogenase: ACADM, 111936802; short-chain 2-methylacyl-CoA dehydrogenase: ACADSB (111931386).
- 2-Methylbut-2-enoyl-CoA => (2S,3S)-3-Hydroxy-2-methylbutanoyl-CoA. (2S,3S)-3-Hydroxy-2-methylbutanoyl-CoA <=> 2-Methylbut-2-enoyl-CoA + H2O (R04204, EC 4.2.1.17). Catalysed by enoyl-CoA hydratase: ECHS1 (111942727); enoyl-CoA hydratase / 3-hydroxyacyl-CoA dehydrogenase / 3,2-trans-enoyl-CoA isomerase: EHHADH (111945334); enoyl-CoA hydratase / long-chain 3-hydroxyacyl-CoA dehydrogenase: HADHA (111927468).
- (2S,3S)-3-Hydroxy-2-methylbutanoyl-CoA <=> 2-Methylacetoacetyl-CoA. (2S,3S)-3-Hydroxy-2-methylbutanoyl-CoA + NAD+ <=> 2-Methylacetoacetyl-CoA + NADH + H+ (R04203, EC 1.1.1.35). Catalysed by 3-hydroxyacyl-CoA dehydrogenase: HADH (111928333); enoyl-CoA hydratase / 3-hydroxyacyl-CoA dehydrogenase / 3,2-trans-enoyl-CoA isomerase: EHHADH.
- 2-Methylacetoacetyl-CoA => Propanoyl-CoA + Acetyl-CoA. Propanoyl-CoA + Acetyl-CoA <=> CoA + 2-Methylacetoacetyl-CoA (R00927, EC 2.3.1.16). Catalysed by acetyl-CoA acyltransferase 2: ACAA2 (111940954); acetyl-CoA acyltransferase: HADHB (111922398); acetyl-CoA acyltransferase 1: ACAA1 (111925455).
- Acetyl-CoA <=> Acetoacetyl-CoA. 2 Acetyl-CoA <=> CoA + Acetoacetyl-CoA (R00238, EC 2.3.1.16, 2.3.1.9). Catalysed by acetyl-CoA C-acetyltransferase: ACAT2 (111927670), ACAT1 (111924103); acetyl-CoA acyltransferase 2: ACAA2; acetyl-CoA acyltransferase: HADHB; acetyl-CoA acyltransferase 1: ACAA1.
- Acetyl-CoA + Acetoacetyl-CoA => (S)-3-Hydroxy-3-methylglutaryl-CoA. (S)-3-Hydroxy-3-methylglutaryl-CoA + CoA <=> Acetyl-CoA + H2O + Acetoacetyl-CoA (R01978, EC 2.3.3.10). Catalysed by hydroxymethylglutaryl-CoA synthase: HMGCS2 (111932502), HMGCS1 (111941352).
- [Dihydrolipoyllysine-residue (2-methylpropanoyl)transferase] S-(2-methylpropanoyl)dihydrolipoyllysine => 2-Methylpropanoyl-CoA + Enzyme N6-(dihydrolipoyl)lysine. 2-Methylpropanoyl-CoA + Enzyme N6-(dihydrolipoyl)lysine <=> CoA + [Dihydrolipoyllysine-residue (2-methylpropanoyl)transferase] S-(2-methylpropanoyl)dihydrolipoyllysine (R02662, EC 2.3.1.168). Catalysed by 2-oxoisovalerate dehydrogenase E2 component (dihydrolipoyl transacylase): DBT.
- 2-Methylpropanoyl-CoA => 2-Methylprop-2-enoyl-CoA. 2-Methylpropanoyl-CoA + Acceptor <=> 2-Methylprop-2-enoyl-CoA + Reduced acceptor (R02661, EC 1.3.8.1, 1.3.8.5, 1.3.8.7, 1.3.99.-). Catalysed by butyryl-CoA dehydrogenase: ACADS; acyl-CoA dehydrogenase: ACADM, 111936802; short-chain 2-methylacyl-CoA dehydrogenase: ACADSB; isobutyryl-CoA dehydrogenase: ACAD8 (111939337).
- 2-Methylprop-2-enoyl-CoA => (S)-3-Hydroxyisobutyryl-CoA. 2-Methylprop-2-enoyl-CoA + H2O <=> (S)-3-Hydroxyisobutyryl-CoA (R04224, EC 4.2.1.17). Catalysed by enoyl-CoA hydratase: ECHS1; enoyl-CoA hydratase / 3-hydroxyacyl-CoA dehydrogenase / 3,2-trans-enoyl-CoA isomerase: EHHADH; enoyl-CoA hydratase / long-chain 3-hydroxyacyl-CoA dehydrogenase: HADHA.
- (S)-3-Hydroxyisobutyryl-CoA => (S)-3-Hydroxyisobutyrate. (S)-3-Hydroxyisobutyryl-CoA + H2O <=> CoA + (S)-3-Hydroxyisobutyrate (R05064, EC 3.1.2.4). Catalysed by 3-hydroxyisobutyryl-CoA hydrolase: HIBCH (111931923).
- (S)-3-Hydroxyisobutyrate <=> (S)-Methylmalonate semialdehyde. (S)-3-Hydroxyisobutyrate + NAD+ <=> (S)-Methylmalonate semialdehyde + NADH + H+ (R05066, EC 1.1.1.31). Catalysed by 3-hydroxyisobutyrate dehydrogenase: HIBADH (111923425).
- (S)-Methylmalonate semialdehyde => Methylmalonate. (S)-Methylmalonate semialdehyde + NAD+ + H2O <=> Methylmalonate + NADH + H+ (R03869, EC 1.2.1.3). Catalysed by aldehyde dehydrogenase (NAD+): ALDH2 (111936423), 111937815, 111937817; aldehyde dehydrogenase family 9 member A1: ALDH9A1 (111932630); aldehyde dehydrogenase family 7 member A1: ALDH7A1 (111941214).
- Methylmalonate => (R)-Methylmalonyl-CoA. Methylmalonate + CoA + ATP <=> (R)-Methylmalonyl-CoA + AMP + Diphosphate (R03383, EC 6.2.1.-). Catalysed by malonyl-CoA/methylmalonyl-CoA synthetase: ACSF3 (111934399).
- (S)-Methylmalonate semialdehyde => Methylmalonate. Methylmalonate + Hydrogen peroxide <=> (S)-Methylmalonate semialdehyde + Oxygen + H2O (R03871, EC 1.2.3.1). Catalysed by aldehyde oxidase: AOX1 (111931979).
- 3-Methylcrotonyl-CoA <=> 3-Hydroxyisovaleryl-CoA. 3-Hydroxyisovaleryl-CoA <=> 3-Methylcrotonyl-CoA + H2O (R04137, EC 4.2.1.17). Catalysed by enoyl-CoA hydratase: ECHS1; enoyl-CoA hydratase / 3-hydroxyacyl-CoA dehydrogenase / 3,2-trans-enoyl-CoA isomerase: EHHADH; enoyl-CoA hydratase / long-chain 3-hydroxyacyl-CoA dehydrogenase: HADHA.
- Acetoacetate <=> Acetoacetyl-CoA. Succinyl-CoA + Acetoacetate <=> Succinate + Acetoacetyl-CoA (R00410, EC 2.8.3.5). Catalysed by 3-oxoacid CoA-transferase: OXCT1 (111941377).
- Acetoacetate => Acetoacetyl-CoA. ATP + Acetoacetate + CoA <=> AMP + Diphosphate + Acetoacetyl-CoA (R01357, EC 6.2.1.16). Catalysed by acetoacetyl-CoA synthetase: AACS (111936704).
- L-Valine <=> 3-Methyl-2-oxobutanoic acid. L-Valine + 2-Oxoglutarate <=> 3-Methyl-2-oxobutanoic acid + L-Glutamate (R01214, EC 2.6.1.42). Catalysed by branched-chain amino acid aminotransferase: BCAT1, BCAT2.
- (R)-3-Amino-2-methylpropanoate <=> 2-Methyl-3-oxopropanoate. (R)-3-Amino-2-methylpropanoate + Pyruvate <=> 2-Methyl-3-oxopropanoate + L-Alanine (R02050, EC 2.6.1.40). Catalysed by alanine-glyoxylate transaminase / (R)-3-amino-2-methylpropionate-pyruvate transaminase: AGXT2 (111941074).
- 2-Methyl-3-oxopropanoate => Propanoyl-CoA. 2-Methyl-3-oxopropanoate + CoA + NAD+ <=> Propanoyl-CoA + CO2 + NADH + H+ (R00922, EC 1.2.1.27). Catalysed by malonate-semialdehyde dehydrogenase (acetylating) / methylmalonate-semialdehyde dehydrogenase: ALDH6A1 (111929988).
- L-Isoleucine => (S)-3-Methyl-2-oxopentanoic acid. L-Isoleucine + H2O + Oxygen <=> (S)-3-Methyl-2-oxopentanoic acid + Ammonia + Hydrogen peroxide (R02197, EC 1.4.3.2). Catalysed by L-amino-acid oxidase: IL4I1 (111936793).
- L-Isoleucine <=> (S)-3-Methyl-2-oxopentanoic acid. L-Isoleucine + 2-Oxoglutarate <=> (S)-3-Methyl-2-oxopentanoic acid + L-Glutamate (R02199, EC 2.6.1.42). Catalysed by branched-chain amino acid aminotransferase: BCAT1, BCAT2.
- L-3-Aminoisobutanoate <=> (S)-Methylmalonate semialdehyde. L-3-Aminoisobutanoate + 2-Oxoglutarate <=> (S)-Methylmalonate semialdehyde + L-Glutamate (R04188, EC 2.6.1.22). Catalysed by 4-aminobutyrate aminotransferase / (S)-3-amino-2-methylpropionate transaminase: ABAT (111936254).

Modules complete in this genome:
- Propanoyl-CoA metabolism, propanoyl-CoA => succinyl-CoA (M00741)
